Organism: Taphrina deformans PYCC 5710. Proteins placed by automatic annotation (unreviewed entries).

Sub-pathway: L-glutamate from 2-oxoglutarate and L-glutamine (NAD(+) route)
Step 1 of 1: glutamate synthase (NADH) (EC 1.4.1.14). Genes: TAPDE_000052 (R4X6A4)
  2 L-glutamate + NAD(+) = L-glutamine + 2-oxoglutarate + NADH + H(+) [RHEA:13753]

Pathway: L-glutamate biosynthesis via GLT pathway (amino-acid biosynthesis) in Taphrina deformans PYCC 5710.
